Gut microbiome atlas model msp_0355: genome-scale metabolic model of unclassified Bacteroides (metagenomic species pangenome msp_0355)
An automatically built model of a metagenomic species pangenome from the Human Gut Microbiome Atlas. It has no gene rules.

The model has 1764 reactions, 1689 metabolites and 0 genes. Metabolites by compartment: cytosol 1535, boundary 153, extracellularC 1.
The model file names no subsystems; reactions are grouped by the subsystem or pathway that their identifiers have in BiGG, VMH, KEGG or MetaCyc, so a group may be only a fragment of its pathway.

Subsystems (reactions, genes):
- Reactions with no subsystem: 488, 0
- Transport: 164, 0
- Exchange and demand reactions: 144, 0
- Purine metabolism: 75, 0
- Pyrimidine metabolism: 53, 0
- Fatty acid biosynthesis: 46, 0
- Porphyrin and chlorophyll metabolism: 32, 0
- Glycine, serine and threonine metabolism: 25, 0
- Glycolysis / Gluconeogenesis: 22, 0
- Arginine and proline metabolism: 22, 0
- Cysteine and methionine metabolism: 21, 0
- Galactose metabolism: 20, 0
- Phenylalanine, tyrosine and tryptophan biosynthesis: 19, 0
- Metabolism of xenobiotics by cytochrome P450: 19, 0
- Aminoacyl-tRNA biosynthesis: 18, 0
- Starch and sucrose metabolism: 17, 0
- Nicotinate and nicotinamide metabolism: 17, 0
- Ubiquinone and other terpenoid-quinone biosynthesis: 17, 0
- Terpenoid backbone biosynthesis: 17, 0
- Alanine, aspartate and glutamate metabolism: 16, 0
- Pentose and glucuronate interconversions: 16, 0
- One carbon pool by folate: 15, 0
- Amino sugar and nucleotide sugar metabolism: 14, 0
- Glutathione metabolism: 14, 0
- Folate biosynthesis: 14, 0
- Lysine biosynthesis: 14, 0
- Valine, leucine and isoleucine biosynthesis: 14, 0
- Pentose phosphate pathway: 14, 0
- Pantothenate and CoA biosynthesis: 13, 0
- Pyruvate metabolism: 13, 0
- Lipopolysaccharide biosynthesis: 12, 0
- Riboflavin metabolism: 11, 0
- Fatty Acid Degradation: 11, 0
- Glyoxylate and dicarboxylate metabolism: 11, 0
- Glycerophospholipid metabolism: 11, 0
- Fructose and mannose metabolism: 11, 0
- Biosynthesis of unsaturated fatty acids: 11, 0
- Drug metabolism - other enzymes: 11, 0
- Vitamin B6 metabolism: 10, 0
- Citrate cycle (TCA cycle): 10, 0
- Thiamine metabolism: 10, 0
- Butanoate metabolism: 10, 0
- Propanoate metabolism: 9, 0
- Histidine metabolism: 9, 0
- Peptidoglycan biosynthesis: 9, 0
- Streptomycin biosynthesis: 8, 0
- Valine, leucine and isoleucine degradation: 8, 0
- Glycerolipid metabolism: 8, 0
- Methane metabolism: 7, 0
- Cyanoamino acid metabolism: 7, 0
- Phenylalanine metabolism: 6, 0
- Tryptophan metabolism: 6, 0
- Sphingolipid metabolism: 6, 0
- Steroid hormone biosynthesis: 6, 0
- Nitrogen metabolism: 5, 0
- Sulfur metabolism: 4, 0
- Phosphonate and phosphinate metabolism: 4, 0
- Biotin metabolism: 4, 0
- Inositol phosphate metabolism: 4, 0
- Benzoate degradation: 4, 0
- Primary bile acid biosynthesis: 4, 0
- Selenocompound metabolism: 4, 0
- Aminobenzoate degradation: 4, 0
- Carbon fixation in photosynthetic organisms: 3, 0
- D-Glutamine and D-glutamate metabolism: 3, 0
- beta-Alanine metabolism: 3, 0
- Tyrosine metabolism: 3, 0
- Carotenoid biosynthesis: 3, 0
- Steroid biosynthesis: 3, 0
- Ether lipid metabolism: 3, 0
- Styrene degradation: 3, 0
- Flavone and flavonol biosynthesis: 3, 0
- Ascorbate and aldarate metabolism: 3, 0
- alpha-Linolenic acid metabolism: 3, 0
- Nitrotoluene degradation: 3, 0
- Taurine and hypotaurine metabolism: 2, 0
- D-Alanine metabolism: 2, 0
- Fatty acid elongation: 2, 0
- Lysine degradation: 2, 0
- L-idonate degradation: 2, 0
- Phenylpropanoid biosynthesis: 2, 0
- Chlorocyclohexane and chlorobenzene degradation: 2, 0
- Polyketide sugar unit biosynthesis: 2, 0
- Butirosin and neomycin biosynthesis: 2, 0
- arsenate detoxification III (mycothiol): 2, 0
- Naphthalene degradation: 2, 0
- adenosylcobalamin biosynthesis II (aerobic): 2, 0
- Glycosphingolipid biosynthesis - ganglio series: 2, 0
- Lipoic acid metabolism: 2, 0
- superpathway of fatty acid biosynthesis II (plant): 2, 0
- Retinol metabolism: 2, 0
- Chloroalkane and chloroalkene degradation: 2, 0
- (aminomethyl)phosphonate degradation: 1, 0
- Tropane, piperidine and pyridine alkaloid biosynthesis: 1, 0
- nylon-6 oligomer degradation: 1, 0
- pyruvate fermentation to acetate and lactate I: 1, 0
- superoxide radicals degradation: 1, 0
- glucose and glucose-1-phosphate degradation: 1, 0
- Carbon fixation pathways in prokaryotes: 1, 0
- superpathway of chorismate metabolism: 1, 0
- S-methyl-5-thio-alpha-D-ribose 1-phosphate degradation II: 1, 0
- beta-alanine biosynthesis II: 1, 0
- choline-O-sulfate degradation: 1, 0
- Synthesis and degradation of ketone bodies: 1, 0
- superpathway of (Kdo)2-lipid A biosynthesis: 1, 0
- D-arabinose degradation II: 1, 0
- sedoheptulose bisphosphate bypass: 1, 0
- homospermidine biosynthesis: 1, 0
- L-lysine biosynthesis I: 1, 0
- superpathway of seleno-compound metabolism: 1, 0
- Caprolactam degradation: 1, 0
- D-Arginine and D-ornithine metabolism: 1, 0
- lactose degradation II: 1, 0
- poly(ribitol phosphate) wall teichoic acid biosynthesis I (B. subtilis): 1, 0
- acetyl-CoA fermentation to butanoate II: 1, 0
- Biosynthesis of ansamycins: 1, 0
- colanic acid building blocks biosynthesis: 1, 0
- long-chain fatty acid activation: 1, 0
- hydrogen oxidation II (aerobic, NAD): 1, 0
- N-Glycan biosynthesis: 1, 0
- S-adenosyl-L-methionine cycle I: 1, 0
- Penicillin and cephalosporin biosynthesis: 1, 0
- hydrogen oxidation III (anaerobic, NADP): 1, 0
- UREA CYCLE: 1, 0
- enterobacterial common antigen biosynthesis: 1, 0
- superpathway of cytosolic glycolysis (plants), pyruvate dehydrogenase and TCA cycle: 1, 0
- palmitate biosynthesis I (animals and fungi): 1, 0
- superpathway of branched chain amino acid biosynthesis: 1, 0
- spermine and spermidine degradation I: 1, 0
- superpathway of phospholipid biosynthesis I (bacteria): 1, 0
- 1,5-anhydrofructose degradation: 1, 0
- Drug metabolism - cytochrome P450: 1, 0
- Fluorobenzoate degradation: 1, 0
- sulfide oxidation III (persulfide dioxygenase): 1, 0
- ketogluconate metabolism: 1, 0
- Limonene and pinene degradation: 1, 0
- ATP biosynthesis: 1, 0
- L-leucine degradation I: 1, 0

Biomass reaction Biomass_Bacteria: 54.613 H2O + 59.98 ATP + 0.001787 NAD + 4.5e-05 NADH + 0.000335 NADPH + 0.000112 NADP + 0.000168 CoA + 0.01128 NH3 + 0.000223 FAD + 0.000223 Pyridoxal phosphate + 0.000223 S-Adenosyl-L-methionine + 0.000279 Acetyl-CoA + 0.2557 L-Glutamate + 0.000223 Heme + 0.003008 Mn2+ + 0.5953 Glycine + 0.003008 Zn2+ + 0.4991 L-Alanine + 0.2091 GTP + 0.3334 L-Lysine + 0.2342 L-Aspartate + 0.000223 GSH + 0.00376 Sulfate + 0.2874 L-Arginine + 0.1298 CTP + 0.2557 L-Glutamine + 0.2097 L-Serine + 0.000223 TPP + 0.003008 Cu2+ + 0.1493 L-Methionine + 0.1401 UTP + 0.004512 Ca2+ + 0.05523 L-Tryptophan + 0.18 L-Phenylalanine + 0.134 L-Tyrosine + 3.1e-05 Malonyl-CoA + 9.8e-05 Succinyl-CoA + 0.08899 L-Cysteine + 0.000223 Tetrahydrofolate + 0.004512 Cl- + 0.4378 L-Leucine + 0.02481 dATP + 0.03327 Putrescine + 0.0921 L-Histidine + 0.000223 5-10-Methylenetetrahydrofolate + 0.2148 L-Proline + 0.2342 L-Asparagine + 0.003008 Co2+ + 0.4119 L-Valine + 0.2465 L-Threonine + 0.000223 10-Formyltetrahydrofolate + 0.000223 Chorismate + 0.000223 Riboflavin + 0.02561 dGTP + 0.007519 Mg + 0.006744 Spermidine + 0.2823 L-Isoleucine + 0.000223 5-Methyltetrahydrofolate + 0.02561 dCTP + 0.02481 TTP + 0.000223 Siroheme + 5.5e-05 Bactoprenyl diphosphate + 0.006767 Fe2+ + 0.006767 fe3 + 0.001345 two linked disacharide tripeptide murein units (uncrosslinked, middle of chain) + 0.000605 two disacharide linked murein units, tripeptide crosslinked tetrapeptide (A2pm->D-ala) (middle of chain) + 0.005381 two linked disacharide tetrapeptide murein units (uncrosslinked, middle of chain) + 0.005448 two disacharide linked murein units, tetrapeptide corsslinked tetrapeptide (A2pm->D-ala) (middle of chain) + 0.000673 three disacharide linked murein units (tetrapeptide crosslinked tetrapeptide (A2pm->D-ala) & tetrapeptide corsslinked tetrapeptide (A2pm->D-ala)) (middle of chain) => 59.81 ADP + 58.8062 Phosphate + 0.7498 PPi + 59.81 H+ + Biomass